Hydrogen sulfide biosynthesis in Veillonella criceti

Class: Sulfur metabolism. Proteins placed by automatic annotation (unreviewed entries).

Sub-pathway: sulfite from sulfate
Step 1 of 3: sulfate adenylyltransferase (EC 2.7.7.4). Genes: cysD (NCTC12020_01368, A0A380NLL0)
  sulfate + ATP + H(+) = adenosine 5'-phosphosulfate + diphosphate [RHEA:18133]
